One subsystem of EMBL GEMs Bartonella alsatica IBS 382, a genome-scale metabolic model of Bartonella alsatica IBS 382: 10 reactions and 9 genes.
The model file names no subsystems; reactions are grouped by the subsystem or pathway that their identifiers have in BiGG, VMH, KEGG or MetaCyc, so a group may be only a fragment of its pathway.

1. Oxoglutarate dehydrogenase (dihydrolipoamide S-succinyltransferase), EC 2.3.1.61
   CoA + S Succinyldihydrolipoamide => Succinyl-CoA + Dihydrolipoamide  (cytosol)
   Genes: WP_005866534.1

2. Succinyl-CoA synthetase (ADP-forming), EC 6.2.1.5
   ATP + CoA + Succinate <=> ADP + Phosphate + Succinyl-CoA  (cytosol)
   Genes: WP_005866528.1 and WP_005866529.1

3. Fumarase, EC 4.2.1.2
   Fumarate + H2O <=> L-Malate  (cytosol)
   Genes: WP_005864439.1

4. Malate dehydrogenase, EC 1.1.1.37
   L-Malate + NAD+ <=> H+ + NADH + Oxaloacetate  (cytosol)
   Genes: WP_005865169.1 or WP_005866526.1

5. Citrate synthase, EC 2.3.3.3
   Acetyl-CoA + H2O + Oxaloacetate => Citrate + CoA + H+  (cytosol)
   Genes: WP_005865357.1

6. Aconitase, EC 4.2.1.3
   Citrate <=> Isocitrate  (cytosol)
   Genes: WP_005866324.1

7. Aconitase (half-reaction B, Isocitrate hydro-lyase), EC 4.2.1.3
   Cis-Aconitate + H2O <=> Isocitrate  (cytosol)
   Genes: WP_005866324.1

8. Isocitrate dehydrogenase (NADP), EC 1.1.1.42
   Isocitrate + NADP+ <=> 2-Oxoglutarate + CO2 + NADPH  (cytosol)
   Genes: WP_005865147.1

9. Aconitase (half-reaction A, Citrate hydro-lyase), EC 4.2.1.3
   Citrate <=> Cis-Aconitate + H2O  (cytosol)
   Genes: WP_005866324.1

10. Succinate dehydrogenase, EC 1.3.5.1
   FADH2 + Fumarate => FAD + Succinate  (cytosol)

Subsystem: Citric Acid Cycle